Protein processing in endoplasmic reticulum - Gavialis gangeticus (Gharial)
KEGG pathway ggn04141
Organism: Gavialis gangeticus (Gharial) (Eukaryotes > Animals > Reptiles > Crocodylia)
The steps and any description are KEGG's general ones. This genome's genes are matched to them by orthology.
Class: Genetic Information Processing > Folding, sorting and degradation

The endoplasmic reticulum (ER) is a subcellular organelle where proteins are folded with the help of lumenal chaperones. Newly synthesized peptides enter the ER via the sec61 pore and are glycosylated. Correctly folded proteins are packaged into transport vesicles that shuttle them to the Golgi complex. Misfolded proteins are retained within the ER lumen in complex with molecular chaperones. Proteins that are terminally misfolded bind to BiP and are directed toward degradation through the proteasome in a process called ER-associated degradation (ERAD). Accumulation of misfolded proteins in the ER causes ER stress and activates a signaling pathway called the unfolded protein response (UPR). In certain severe situations, however, the protective mechanisms activated by the UPR are not sufficient to restore normal ER function and cells die by apoptosis.

Genes:
- SEC61A1 (109289061): protein transport protein Sec61 subunit alpha [K10956]
- SEC61A2 (109292220): protein transport protein Sec61 subunit alpha isoform X1 [K10956]
- SEC61B (109291920): protein transport protein Sec61 subunit beta [K09481]
- SEC61G (109291891): protein transport protein Sec61 subunit gamma isoform X1 [K07342]
- SEC62 (109287965): translocation protein SEC62 [K12275]
- SEC63 (109299712): translocation protein SEC63 homolog [K09540]
- RPN1 (109289067): dolichyl-diphosphooligosaccharide--protein glycosyltransferase subunit 1 isoform X1 [K12666]
- RPN2 (109292402): dolichyl-diphosphooligosaccharide--protein glycosyltransferase subunit 2 isoform X1 [K12667]
- DDOST (109293855): dolichyl-diphosphooligosaccharide--protein glycosyltransferase 48 kDa subunit [K12670]
- STT3B (109291702): dolichyl-diphosphooligosaccharide--protein glycosyltransferase subunit STT3B [K07151; EC 2.4.99.18]
- STT3A (109291794): dolichyl-diphosphooligosaccharide--protein glycosyltransferase subunit STT3A [K07151; EC 2.4.99.18]
- MAGT1 (109300717): magnesium transporter protein 1 [K19478]
- TUSC3 (109303947): tumor suppressor candidate 3 [K19478]
- OSTC (109301063): oligosaccharyltransferase complex subunit OSTC [K26501]
- TMEM258 (109289084): transmembrane protein 258 [K26502]
- CKAP4 (109296408): cytoskeleton-associated protein 4 [K13999]
- RRBP1 (109296662): ribosome-binding protein 1 isoform X1 [K14000]
- SIL1 (109290166): nucleotide exchange factor SIL1 isoform X1 [K14001]
- HYOU1 (109291532): hypoxia up-regulated protein 1 [K09486]
- HSPA5 (109293094): 78 kDa glucose-regulated protein [K09490; EC 5.6.1.10]
- DNAJB11 (109294431): dnaJ homolog subfamily [K09517]
- DNAJC1 (109291332): dnaJ homolog subfamily [K09521]
